Amino acids and related molecules in Rhodococcus yunnanensis NBRC 103083
Subsystem of EMBL GEMs Rhodococcus yunnanensis NBRC 103083, a genome-scale metabolic model of Rhodococcus yunnanensis NBRC 103083. It holds 6 reactions and 4 genes.
The model file names no subsystems; reactions are grouped by the subsystem or pathway that their identifiers have in BiGG, VMH, KEGG or MetaCyc, so a group may be only a fragment of its pathway.

- Acetyl-CoA + H2O + 2,3,4,5-Tetrahydrodipicolinate -> Coenzyme A + N Acetyl L 2 amino 6 oxopimelate in the cytosol. Tetrahydrodipicolinate acetyltransferase (EC 2.3.1.-, 2.3.1.89), encoded by WP_084727321.1.
- L-Glutamate + N Acetyl L 2 amino 6 oxopimelate -> 2-Oxoglutarate + N6 Acetyl LL 2 6 diaminopimelate in the cytosol. Acetyl L L diaminopimelate aminotransferase, encoded by WP_084727298.1.
- H2O + N6 Acetyl LL 2 6 diaminopimelate <-> LL-2,6-Diaminoheptanedioate + Acetate in the cytosol. N6 acetyl LL 2 6 diaminoheptanedioate amidohydrolase, no gene assigned.
- (R)-2,3-Dihydroxy-3-methylpentanoate -> H2O + R 2 Oxo 3 methylpentanoate in the cytosol. Dihydroxy acid dehydratase  2 3 dihydroxy 3 methylpentanoate, no gene assigned.
- H2O + L-Isoleucine + Nicotinamide adenine dinucleotide <-> H+ + Nicotinamide adenine dinucleotide - reduced + Ammonium + R 2 Oxo 3 methylpentanoate in the cytosol. Isoleucine dehydrogenase (EC 1.4.1.20, 1.4.1.9), encoded by WP_072802590.1.
- L-Cysteine + H2O -> H+ + Hydrogen sulfide + Ammonium + Pyruvate in the cytosol. Tryptophanase  L cysteine (EC 4.4.1.1, 4.4.1.28, 4.4.1.8), encoded by WP_072803628.1.